Thiamine biosynthesis in Komagataeibacter xylinus E25

Genome GCF_000550765.1 (Alphaproteobacteria); 7 of 11 orthologous groups present.

- ThiC, 4-amino-2-methyl-5-hydroxymethylpyrimidine (HMP) synthase ThiC (COG0422; EC 4.1.99.17): H845_RS14485 (WP_025439710.1, 613 aa)
- ThiD, Hydroxymethylpyrimidine/phosphomethylpyrimidine kinase (COG0351; EC 2.7.1.49;EC 2.7.4.7): H845_RS12625 (WP_025439393.1, 267 aa)
- ThiS, Sulfur carrier protein ThiS (COG2104): H845_RS04255 (WP_025437887.1, 66 aa)
- ThiE, Thiamine monophosphate synthase (COG0352; EC 2.5.1.3): H845_RS04265 (WP_025437889.1, 206 aa), H845_RS14015 (WP_025439629.1, 211 aa)
- ThiG, Thiazole synthase ThiGH, ThiG subunit (COG2022; EC 2.8.1.10): H845_RS04260 (WP_025437888.1, 256 aa)
- ThiL, Thiamine monophosphate kinase (COG0611; EC 2.7.4.16): H845_RS03325 (WP_025437716.1, 327 aa)
- ThiM, Hydroxyethylthiazole kinase (COG2145; EC 2.7.1.50): H845_RS03360 (WP_025437723.1, 275 aa), H845_RS17055 (WP_025440090.1, 201 aa)
Not found in this genome: ThiI (COG0301), ThiH (COG1060), ThiN (COG1564), ThiR (COG1992)
